Organism: Salmonirosea aquatica. Proteins placed by automatic annotation (unreviewed entries).

Member: UDP-glucose 4-epimerase (EC 5.1.3.2). Genes: galE (GBK04_05930, A0A7C9F586)
  UDP-alpha-D-glucose = UDP-alpha-D-galactose [RHEA:22168]

Pathway: galactose metabolism (carbohydrate metabolism) in Salmonirosea aquatica.
